MapMan bin: Protein modification > phosphorylation > TKL protein kinase superfamily > LRR-VI protein kinase families > protein kinase (LRR-VI-2)
Species: Oryza brachyantha
Database: MapMan bin assignment (PLAZA 5.0)
Identifier: 18.4.1.6.2
Parent bin: Protein modification > phosphorylation > TKL protein kinase superfamily > LRR-VI protein kinase families

Genes assigned to this bin (11):
LOC102700794, LOC102701281, LOC102703912, LOC102705864, LOC102710694, LOC102711411, LOC102715889, LOC102718741, LOC102720522, OB05G20770, OB12G10440
